Selenocompound metabolism - Acidimicrobium ferrooxidans
KEGG pathway afo00450
Organism: Acidimicrobium ferrooxidans (Prokaryotes > Bacteria > Actinomycetota > Acidimicrobium)
Derived from the reference map by orthology, which does not show that the pathway is active here.
Only part of this genome's gene assignments is listed here.
Class: Metabolism > Metabolism of other amino acids

Reactions:
* L-Selenocysteine => L-Alanine + Hydrogen selenide. L-Selenocysteine + Reduced acceptor <=> Hydrogen selenide + L-Alanine + Acceptor (R03599, EC 4.4.1.16). Catalysed by cysteine desulfurase / selenocysteine lyase: Afer_0567.
* L-Selenocysteine => L-Selenocystathionine. O-Phosphorylhomoserine + L-Selenocysteine <=> L-Selenocystathionine + Orthophosphate (R04944, EC 2.5.1.48). Catalysed by cystathionine gamma-synthase: Afer_1495.
* Selenohomocysteine => L-Selenomethionine. Selenohomocysteine + 5-Methyltetrahydropteroyltri-L-glutamate <=> L-Selenomethionine + Tetrahydropteroyltri-L-glutamate (R09365, EC 2.1.1.13). Catalysed by 5-methyltetrahydrofolate--homocysteine methyltransferase: Afer_0723.
* L-Selenomethionine => Selenomethionyl-tRNA(Met). ATP + L-Selenomethionine + tRNA(Met) <=> AMP + Diphosphate + Selenomethionyl-tRNA(Met) (R04773, EC 6.1.1.10). Catalysed by methionyl-tRNA synthetase: Afer_0529.
* L-Selenocysteine => L-Selenocystathionine. O-Succinyl-L-homoserine + L-Selenocysteine <=> L-Selenocystathionine + Succinate (R04946, EC 2.5.1.48). Catalysed by cystathionine gamma-synthase: Afer_1495.
* Selenite => Hydrogen selenide. Hydrogen selenide + 3 NADP+ + 3 H2O <=> Selenite + 3 NADPH + 5 H+ (R03596, EC 1.8.1.9). Catalysed by thioredoxin reductase (NADPH): Afer_0030.
* Methylselenic acid => Methaneselenol. 2 NADPH + 2 H+ + Methylselenic acid <=> 2 NADP+ + 2 H2O + Methaneselenol (R09372, EC 1.8.1.9). Catalysed by thioredoxin reductase (NADPH): Afer_0030.
